salicylate glucosides biosynthesis IV

Organism: Dianthus caryophyllus
Source: CarnationCyc enzyme list, placed on PMN pathways by enzyme name (computationally predicted pathway/genome database)

Identifier: PWY-6762
Synonyms: SA glucosides biosynthesis IV; salicylate 2-O-β-D-glucoside biosynthesis; salicylic acid glucosides biosynthesis IV; SAG-β-D-glucoside biosynthesis; salicylic acid 2-O-β-D-glucoside biosynthesis
Pathway class: Salicylate Biosynthesis
Evidence in the reference record: experimental
References: PMID 20177744, 18248508

Summary (from the reference record of this pathway):
General Background Salicylic acid (salicylate; SA) is an aromatic compound commonly found throughout the plant kingdom that is also found in some bacteria. In plants SA affects numerous biological and physiological processes, including plant defense (via the systematic acquired resistance system [PMID 15283665, 12873532]), allelopathy, flowering, and stomatal movement. Given its important signaling role, plants often chemically modify SA by attaching glycosyl, methyl, or other groups to SA to alters its activity, volatility, or other properties. In particular, salicylate 2-O-β-D-glucoside (SAG) is believed to be more water-soluble than SA, thus enabling it enter the vacuole more easily via an ABC transporter or a H+-antiporter [PMID 15032822, 15871031]. This process may serve to prevent plants from being over-exposed to active SA and/or may enable the storage of this important signaling compound [PMID 18248508]. Notably, in some species, enzymes that perform this glucosylation are up-regulated as levels of SA rise. About This Pathway A number of plant species have been shown to catalyze the formation of SAG, such as Nicotiana tabacum (tobacco) [PMID 15871031], Populus (poplar) species and hybrids, [PMID 20177744, 17599371], Brassica napus [PMID 19449088], and Oryza sativa (rice) [PMID 12228500]. SAG may be further modified to produce additional salicylate glucosides that differ between species. For example, 2,5-dihydroxybenzoate 2-O-β-D-glucoside is made by Arabidopsis thaliana col (see salicylate glucosides biosynthesis I) [PMID 18248508].

Reactions in order:
1. salicylate + UDP-α-D-glucose => salicylate 2-O-β-D-glucoside + UDP + H+ (EC 2.4.1; RXN-11658)
   enzyme: salicylate glucosyltransferase, encoded by DCA25217, DCA3205, DCA3285, DCA33447, DCA33448

Genes (5): DCA25217, DCA3205, DCA3285, DCA33447, DCA33448
